Pathway: Aminoacyl-tRNA biosynthesis - Mycobacterium burgundiense
KEGG pathway mbug00970
Organism: Mycobacterium burgundiense (Prokaryotes > Bacteria > Actinomycetota > Mycolicibacterium)
Genes are placed on KEGG's reference pathway by orthology. The organism may not use every step.
Only part of this genome's gene assignments is listed here.
Class: Genetic Information Processing > Translation

[Reactions]
L-Tyrosine => L-Tyrosyl-tRNA(Tyr). ATP + L-Tyrosine + tRNA(Tyr) <=> AMP + Diphosphate + L-Tyrosyl-tRNA(Tyr) (R02918, EC 6.1.1.1). Catalysed by tyrosyl-tRNA synthetase: tyrS (MU0053_002232).
L-Alanine => L-Alanyl-tRNA. ATP + L-Alanine + tRNA(Ala) <=> AMP + Diphosphate + L-Alanyl-tRNA (R03038, EC 6.1.1.7). Catalysed by alanyl-tRNA synthetase: alaS (MU0053_002783).
L-Arginine => L-Arginyl-tRNA(Arg). ATP + L-Arginine + tRNA(Arg) <=> AMP + Diphosphate + L-Arginyl-tRNA(Arg) (R03646, EC 6.1.1.19). Catalysed by arginyl-tRNA synthetase: argS (MU0053_001281).
L-Asparaginyl-tRNA(Asn) => L-Aspartyl-tRNA(Asn). L-Asparaginyl-tRNA(Asn) + L-Glutamate + Orthophosphate + ADP <=> L-Aspartyl-tRNA(Asn) + L-Glutamine + ATP + H2O (R04212, EC 6.3.5.6). Catalysed by aspartyl-tRNA(Asn)/glutamyl-tRNA(Gln) amidotransferase subunit A: gatA (MU0053_003282); aspartyl-tRNA(Asn)/glutamyl-tRNA(Gln) amidotransferase subunit B: gatB (MU0053_003280); aspartyl-tRNA(Asn)/glutamyl-tRNA(Gln) amidotransferase subunit C: gatC (MU0053_003283).
L-Cysteine => L-Cysteinyl-tRNA(Cys). ATP + L-Cysteine + tRNA(Cys) <=> AMP + Diphosphate + L-Cysteinyl-tRNA(Cys) (R03650, EC 6.1.1.16). Catalysed by cysteinyl-tRNA synthetase: cysS (MU0053_000380).
Glutaminyl-tRNA => L-Glutamyl-tRNA(Gln). Glutaminyl-tRNA + L-Glutamate + Orthophosphate + ADP <=> L-Glutamyl-tRNA(Gln) + L-Glutamine + ATP + H2O (R03905, EC 6.3.5.7). Catalysed by aspartyl-tRNA(Asn)/glutamyl-tRNA(Gln) amidotransferase subunit A: gatA; aspartyl-tRNA(Asn)/glutamyl-tRNA(Gln) amidotransferase subunit B: gatB; aspartyl-tRNA(Asn)/glutamyl-tRNA(Gln) amidotransferase subunit C: gatC.
Glycine => Glycyl-tRNA(Gly). ATP + Glycine + tRNA(Gly) <=> AMP + Diphosphate + Glycyl-tRNA(Gly) (R03654, EC 6.1.1.14). Catalysed by glycyl-tRNA synthetase: MU0053_001782.
L-Histidine => L-Histidyl-tRNA(His). ATP + L-Histidine + tRNA(His) <=> AMP + Diphosphate + L-Histidyl-tRNA(His) (R03655, EC 6.1.1.21). Catalysed by histidyl-tRNA synthetase: hisS (MU0053_002850).
L-Isoleucine => L-Isoleucyl-tRNA(Ile). ATP + L-Isoleucine + tRNA(Ile) <=> AMP + Diphosphate + L-Isoleucyl-tRNA(Ile) (R03656, EC 6.1.1.5). Catalysed by isoleucyl-tRNA synthetase: ileS (MU0053_002664).
L-Leucine => L-Leucyl-tRNA. ATP + L-Leucine + tRNA(Leu) <=> AMP + Diphosphate + L-Leucyl-tRNA (R03657, EC 6.1.1.4). Catalysed by leucyl-tRNA synthetase: leuS (MU0053_005159).
L-Lysine => L-Lysyl-tRNA. ATP + L-Lysine + tRNA(Lys) <=> AMP + Diphosphate + L-Lysyl-tRNA (R03658, EC 6.1.1.6). Catalysed by lysyl-tRNA synthetase, class II: lysS (MU0053_000352), lysX (MU0053_002195).
L-Methionine => L-Methionyl-tRNA. ATP + L-Methionine + tRNA(Met) <=> AMP + Diphosphate + L-Methionyl-tRNA (R03659, EC 6.1.1.10). Catalysed by methionyl-tRNA synthetase: metG (MU0053_000878).
L-Methionyl-tRNA + 10-Formyltetrahydrofolate <=> Tetrahydrofolate + N-Formylmethionyl-tRNA (R03940, EC 2.1.2.9). Catalysed by methionyl-tRNA formyltransferase: fmt (MU0053_002749).
L-Phenylalanine => L-Phenylalanyl-tRNA(Phe). ATP + L-Phenylalanine + tRNA(Phe) <=> AMP + Diphosphate + L-Phenylalanyl-tRNA(Phe) (R03660, EC 6.1.1.20). Catalysed by phenylalanyl-tRNA synthetase alpha chain: pheS (MU0053_002205); phenylalanyl-tRNA synthetase beta chain: pheT (MU0053_002206).
L-Proline => L-Prolyl-tRNA(Pro). ATP + L-Proline + tRNA(Pro) <=> AMP + Diphosphate + L-Prolyl-tRNA(Pro) (R03661, EC 6.1.1.15). Catalysed by prolyl-tRNA synthetase: MU0053_003155.
L-Serine => L-Seryl-tRNA(Ser). ATP + L-Serine + tRNA(Ser) <=> AMP + Diphosphate + L-Seryl-tRNA(Ser) (R03662, EC 6.1.1.11). Catalysed by seryl-tRNA synthetase: serS (MU0053_000109).
L-Threonine => L-Threonyl-tRNA(Thr). ATP + L-Threonine + tRNA(Thr) <=> AMP + Diphosphate + L-Threonyl-tRNA(Thr) (R03663, EC 6.1.1.3). Catalysed by threonyl-tRNA synthetase: thrS (MU0053_002874).
L-Tryptophan => L-Tryptophanyl-tRNA(Trp). ATP + L-Tryptophan + tRNA(Trp) <=> AMP + Diphosphate + L-Tryptophanyl-tRNA(Trp) (R03664, EC 6.1.1.2). Catalysed by tryptophanyl-tRNA synthetase: trpS (MU0053_003653).
L-Valine => L-Valyl-tRNA(Val). ATP + L-Valine + tRNA(Val) <=> AMP + Diphosphate + L-Valyl-tRNA(Val) (R03665, EC 6.1.1.9). Catalysed by valyl-tRNA synthetase: MU0053_001637.
L-Aspartate => L-Aspartyl-tRNA(Asp). tRNA(Asp) + L-Aspartate + ATP <=> L-Aspartyl-tRNA(Asp) + Diphosphate + AMP (R05577, EC 6.1.1.12). Catalysed by aspartyl-tRNA synthetase: aspS (MU0053_002831).
L-Glutamate => L-Glutamyl-tRNA(Glu). tRNA(Glu) + L-Glutamate + ATP <=> L-Glutamyl-tRNA(Glu) + Diphosphate + AMP (R05578, EC 6.1.1.17). Catalysed by glutamyl-tRNA synthetase: gluQRS (MU0053_000207), gltX (MU0053_003264).
L-Serine => L-Seryl-tRNA(Sec). ATP + L-Serine + tRNA(Sec) <=> AMP + Diphosphate + L-Seryl-tRNA(Sec) (R08218, EC 6.1.1.11). Catalysed by seryl-tRNA synthetase: serS.

[Other genes on the map]
MU0053_001790: tRNA-Asn [K14220]
MU0053_000894: tRNA-Gln [K14223]
MU0053_003263: tRNA-Gln [K14223]
